# Fructose and mannose metabolism - Mycoplasmopsis phocirhinis
KEGG pathway mphi00051
Organism: Mycoplasmopsis phocirhinis (Prokaryotes > Bacteria > Mycoplasmatota > Mycoplasmopsis)
Derived from the reference map by orthology, which does not show that the pathway is active here.
Only part of this genome's gene assignments is listed here.
Class: Metabolism > Carbohydrate metabolism

Reactions
D-Fructose 1,6-bisphosphate <=> D-Glyceraldehyde 3-phosphate. D-Fructose 1,6-bisphosphate <=> Glycerone phosphate + D-Glyceraldehyde 3-phosphate (R01068, EC 4.1.2.13). Catalysed by fructose-bisphosphate aldolase, class II: fba (EG856_02570).
D-Glyceraldehyde 3-phosphate <=> Glycerone phosphate (R01015, EC 5.3.1.1). Catalysed by triosephosphate isomerase (TIM): EG856_01185.
D-Fructose 1-phosphate <=> Glycerone phosphate + D-Glyceraldehyde (R02568, EC 4.1.2.13). Catalysed by fructose-bisphosphate aldolase, class II: fba.
